UDP-alpha-D-xylose biosynthesis in Trypanosoma theileri

Class: Nucleotide-sugar biosynthesis. Proteins placed by automatic annotation (unreviewed entries).

Sub-pathway: UDP-alpha-D-xylose from UDP-alpha-D-glucuronate
Step 1 of 1: UDP-glucuronate decarboxylase (EC 4.1.1.35). Genes: TM35_000074060 (A0A1X0P241)
  UDP-alpha-D-glucuronate + H(+) = UDP-alpha-D-xylose + CO2 [RHEA:23916]
